# RNA biosynthesis > RNA polymerase II-dependent transcription > transcription elongation > SPT4-SPT5 transcription elongation complex > component SPT4

Organism: Aegilops tauschii
Source: MapMan bin assignment (PLAZA 5.0)

Genes assigned to this bin (1):
- AET2Gv20336900

Identifier: 15.3.5.3.1
Parent bin: RNA biosynthesis > RNA polymerase II-dependent transcription > transcription elongation > SPT4-SPT5 transcription elongation complex
